# Cysteine and methionine metabolism - Streptomyces nigrescens
KEGG pathway snig00270
Organism: Streptomyces nigrescens (Prokaryotes > Bacteria > Actinomycetota > Streptomyces)
Derived from the reference map by orthology, which does not show that the pathway is active here.
Class: Metabolism > Amino acid metabolism

## Methionine degradation (module M00035, complete in this genome)
1. L-Methionine => S-Adenosyl-L-methionine. Orthophosphate + Diphosphate + S-Adenosyl-L-methionine <=> ATP + L-Methionine + H2O (R00177, EC 2.5.1.6). Catalysed by S-adenosylmethionine synthetase: metK (HEK616_20860).
2. S-Adenosyl-L-methionine => S-Adenosyl-L-homocysteine. S-Adenosyl-L-methionine + DNA cytosine <=> S-Adenosyl-L-homocysteine + 5-Methylcytosine in DNA (R04858, EC 2.1.1.37). Catalysed by DNA (cytosine-5)-methyltransferase 1: HEK616_01920, dcm (HEK616_10290), ydiO (HEK616_06480).
3. S-Adenosyl-L-homocysteine => L-Homocysteine. S-Adenosyl-L-homocysteine + H2O <=> Adenosine + L-Homocysteine (R00192, EC 3.13.2.1). Catalysed by adenosylhomocysteinase: ahcY (HEK616_03610).
4. L-Serine + L-Homocysteine => L-Cystathionine. L-Serine + L-Homocysteine <=> L-Cystathionine + H2O (R01290, EC 4.2.1.22). Catalysed by cystathionine beta-synthase: HEK616_02790.

## Methionine biosynthesis, aspartate => homoserine => methionine (module M00017, partly present)
1. L-Aspartate => 4-Phospho-L-aspartate. ATP + L-Aspartate <=> ADP + 4-Phospho-L-aspartate (R00480, EC 2.7.2.4). Catalysed by aspartate kinase: HEK616_67340.
2. 4-Phospho-L-aspartate => L-Aspartate 4-semialdehyde. L-Aspartate 4-semialdehyde + Orthophosphate + NADP+ <=> 4-Phospho-L-aspartate + NADPH + H+ (R02291, EC 1.2.1.11). Catalysed by aspartate-semialdehyde dehydrogenase: asd_1 (HEK616_07560), asd_2 (HEK616_67330).
3. L-Aspartate 4-semialdehyde <=> L-Homoserine. L-Homoserine + NAD+ <=> L-Aspartate 4-semialdehyde + NADH + H+ (R01773, EC 1.1.1.3). Catalysed by homoserine dehydrogenase: HEK616_57350. Alternatively: L-Homoserine + NADP+ <=> L-Aspartate 4-semialdehyde + NADPH + H+ (R01775, EC 1.1.1.3). Catalysed by homoserine dehydrogenase: HEK616_57350.
4. L-Homoserine <=> O-Succinyl-L-homoserine. Reaction R01777. No gene is listed for this step.
5. O-Succinyl-L-homoserine => L-Cystathionine. O-Succinyl-L-homoserine + L-Cysteine <=> L-Cystathionine + Succinate (R03260, EC 2.5.1.48). Catalysed by cystathionine gamma-synthase: HEK616_60620, HEK616_75380.
6. From the product of step 3: L-Homoserine => O-Phospho-L-homoserine. ATP + L-Homoserine <=> ADP + O-Phospho-L-homoserine (R01771, EC 2.7.1.39). Catalysed by homoserine kinase: thrB (HEK616_57330).
7. O-Phospho-L-homoserine => L-Cystathionine. Reaction R13363. No gene is listed for this step.
8. L-Cystathionine => L-Homocysteine. L-Cystathionine + H2O <=> L-Homocysteine + Ammonia + Pyruvate (R01286, EC 4.4.1.13). Catalysed by cysteine-S-conjugate beta-lyase: HEK616_26230, HEK616_30220.
9. L-Homocysteine => L-Methionine. 5-Methyltetrahydrofolate + L-Homocysteine <=> Tetrahydrofolate + L-Methionine (R00946, EC 2.1.1.13). Catalysed by 5-methyltetrahydrofolate--homocysteine methyltransferase: HEK616_19010. Alternatively: 5-Methyltetrahydropteroyltri-L-glutamate + L-Homocysteine <=> Tetrahydropteroyltri-L-glutamate + L-Methionine (R04405, EC 2.1.1.14). Catalysed by 5-methyltetrahydropteroyltriglutamate--homocysteine methyltransferase: metE (HEK616_37720).

## Further reactions
* S-Adenosylmethioninamine => 5'-Methylthioadenosine. S-Adenosylmethioninamine + Putrescine <=> 5'-Methylthioadenosine + Spermidine (R01920, EC 2.5.1.16). Catalysed by spermidine synthase: speE2 (HEK616_71770).
* 5'-Methylthioadenosine => S-Methyl-5-thio-D-ribose 1-phosphate. 5'-Methylthioadenosine + Orthophosphate <=> Adenine + S-Methyl-5-thio-D-ribose 1-phosphate (R01402, EC 2.4.2.28). Catalysed by 5'-methylthioadenosine phosphorylase: HEK616_01260, HEK616_51320; purine-nucleoside/S-methyl-5'-thioadenosine phosphorylase / adenosine deaminase: HEK616_14180.
* S-Methyl-5-thio-D-ribose 1-phosphate <=> S-Methyl-5-thio-D-ribulose 1-phosphate (R04420, EC 5.3.1.23). Catalysed by methylthioribose-1-phosphate isomerase: mtnA (HEK616_03700), HEK616_51350.
* 2,3-Diketo-5-methylthiopentyl-1-phosphate => 1,2-Dihydroxy-5-(methylthio)pent-1-en-3-one. 2,3-Diketo-5-methylthiopentyl-1-phosphate + H2O <=> 1,2-Dihydroxy-5-(methylthio)pent-1-en-3-one + Orthophosphate (R07395, EC 3.1.3.77). Catalysed by enolase-phosphatase E1: mtnC (HEK616_51330).
* 1,2-Dihydroxy-5-(methylthio)pent-1-en-3-one => 4-Methylthio-2-oxobutanoic acid. 1,2-Dihydroxy-5-(methylthio)pent-1-en-3-one + Oxygen <=> 4-Methylthio-2-oxobutanoic acid + Formate (R07364, EC 1.13.11.54). Catalysed by 1,2-dihydroxy-3-keto-5-methylthiopentene dioxygenase: mtnD (HEK616_51340).
* L-Cystathionine <=> L-Cysteine. L-Cystathionine + H2O <=> L-Cysteine + Ammonia + 2-Oxobutanoate (R01001, EC 4.4.1.1). Catalysed by cystathionine gamma-lyase: HEK616_69170.
* O-Acetyl-L-serine + Hydrogen sulfide => L-Cysteine. O-Acetyl-L-serine + Hydrogen sulfide <=> L-Cysteine + Acetate (R00897, EC 2.5.1.47). Catalysed by cysteine synthase: HEK616_21980.
* 1,2-Dihydroxy-5-(methylthio)pent-1-en-3-one => 3-(Methylthio)propanoate. 1,2-Dihydroxy-5-(methylthio)pent-1-en-3-one + Oxygen <=> 3-(Methylthio)propanoate + Formate + CO (R07363, EC 1.13.11.53). Catalysed by 1,2-dihydroxy-3-keto-5-methylthiopentene dioxygenase: mtnD.
* L-Homocysteine => L-Methionine. S-Methyl-L-methionine + L-Homocysteine <=> 2 L-Methionine (R11063, EC 2.1.1.10). Catalysed by homocysteine S-methyltransferase: mmuM (HEK616_44210).
* O-Acetyl-L-homoserine => L-Homocysteine. O-Acetyl-L-homoserine + Thiosulfate + Thioredoxin + H+ <=> L-Homocysteine + Sulfite + Thioredoxin disulfide + Acetate (R02026). Catalysed by cystathionine gamma-synthase: HEK616_60620, HEK616_75380.
* O-Acetyl-L-homoserine => L-Cystathionine. O-Acetyl-L-homoserine + L-Cysteine <=> L-Cystathionine + Acetate (R03217, EC 2.5.1.48). Catalysed by cystathionine gamma-synthase: HEK616_60620, HEK616_75380.
* O-Succinyl-L-homoserine => 2-Oxobutanoate. O-Succinyl-L-homoserine + H2O <=> 2-Oxobutanoate + Succinate + Ammonia (R00999, EC 2.5.1.48). Catalysed by cystathionine gamma-synthase: HEK616_60620, HEK616_75380.
* 2-Oxobutanoate <=> (S)-2-Aminobutanoate. (S)-2-Aminobutanoate + 2-Oxoglutarate <=> 2-Oxobutanoate + L-Glutamate (R10991, EC 2.6.1.42). Catalysed by branched-chain amino acid aminotransferase: ilvE (HEK616_55080), HEK616_20140.
* (S)-2-Aminobutanoate => gamma-L-Glutamyl-L-2-aminobutyrate. ATP + L-Glutamate + (S)-2-Aminobutanoate <=> ADP + Orthophosphate + gamma-L-Glutamyl-L-2-aminobutyrate (R10993, EC 6.3.2.2). Catalysed by glutamate---cysteine ligase: egtA (HEK616_44620).
* O-Succinyl-L-homoserine => L-Homocysteine. O-Succinyl-L-homoserine + Hydrogen sulfide <=> L-Homocysteine + Succinate (R01288, EC 2.5.1.48). Catalysed by cystathionine gamma-synthase: HEK616_60620, HEK616_75380.
* L-Cysteine <=> Pyruvate. L-Cysteine + H2O <=> Hydrogen sulfide + Pyruvate + Ammonia (R00782, EC 4.4.1.1, 4.4.1.13). Catalysed by cystathionine gamma-lyase: HEK616_69170; cysteine-S-conjugate beta-lyase: HEK616_26230, HEK616_30220.
* 3-Sulfino-L-alanine => 3-Sulfinylpyruvate. 3-Sulfino-L-alanine + 2-Oxoglutarate <=> 3-Sulfinylpyruvate + L-Glutamate (R02619, EC 2.6.1.1). Catalysed by aspartate aminotransferase: HEK616_73830, HEK616_25910.
* Mercaptopyruvate => Pyruvate. Mercaptopyruvate + Thioredoxin <=> Hydrogen sulfide + Pyruvate + Thioredoxin disulfide (R03105, EC 2.8.1.2). Catalysed by thiosulfate/3-mercaptopyruvate sulfurtransferase: HEK616_52190, HEK616_64420.
* L-Cysteine <=> Mercaptopyruvate. L-Cysteine + 2-Oxoglutarate <=> Mercaptopyruvate + Glutamate (R00896, EC 2.6.1.1). Catalysed by aspartate aminotransferase: HEK616_73830, HEK616_25910.
* L-Cysteate <=> 3-Sulfopyruvate. L-Cysteate + 2-Oxoglutarate <=> 3-Sulfopyruvate + L-Glutamate (R02433, EC 2.6.1.1). Catalysed by aspartate aminotransferase: HEK616_73830, HEK616_25910.
* L-Cysteine <=> D-Cysteine (R00903, EC 5.1.1.10). Catalysed by amino-acid racemase: HEK616_29060.
* L-Cystine => Thiocysteine. L-Cystine + H2O <=> Pyruvate + Ammonia + Thiocysteine (R02408, EC 4.4.1.1, 4.4.1.13). Catalysed by cystathionine gamma-lyase: HEK616_69170; cysteine-S-conjugate beta-lyase: HEK616_26230, HEK616_30220.
* L-Serine => Dehydroalanine. L-Serine <=> Dehydroalanine + H2O (R00590, EC 4.3.1.17). Catalysed by L-serine dehydratase: sdaA (HEK616_56120).
* O-Phospho-L-serine <=> 3-Phosphonooxypyruvate. O-Phospho-L-serine + 2-Oxoglutarate <=> 3-Phosphonooxypyruvate + L-Glutamate (R04173, EC 2.6.1.52). Catalysed by phosphoserine aminotransferase: serC (HEK616_63210).
* 3-Phosphonooxypyruvate <=> 3-Phospho-D-glycerate. 3-Phospho-D-glycerate + NAD+ <=> 3-Phosphonooxypyruvate + NADH + H+ (R01513, EC 1.1.1.95). Catalysed by D-3-phosphoglycerate dehydrogenase / 2-oxoglutarate reductase: HEK616_55180, HEK616_44360.
* O-Phospho-L-serine => L-Cysteine. O-Phospho-L-serine + Hydrogen sulfide <=> L-Cysteine + Orthophosphate (R07274, EC 2.5.1.47). Catalysed by cysteine synthase: HEK616_21980.
* O-Phospho-L-serine => S-Sulfo-L-cysteine. O-Phospho-L-serine + Thiosulfate <=> S-Sulfo-L-cysteine + Orthophosphate (R12092, EC 2.8.5.1). Catalysed by S-sulfo-L-cysteine synthase (3-phospho-L-serine-dependent): HEK616_32350, HEK616_49510.
* 1-Aminocyclopropane-1-carboxylate => 2-Oxobutanoate. 1-Aminocyclopropane-1-carboxylate + H2O <=> 2-Oxobutanoate + Ammonia (R00997, EC 3.5.99.7). Catalysed by 1-aminocyclopropane-1-carboxylate deaminase: HEK616_58100.
* (2R)-3-Sulfolactate <=> 3-Sulfopyruvate. (2R)-3-Sulfolactate + NAD+ <=> 3-Sulfopyruvate + NADH + H+ (R07136, EC 1.1.1.37). Catalysed by malate dehydrogenase: mdh (HEK616_62140).

## Modules complete in this genome
* Methionine degradation (M00035)
* Cysteine biosynthesis, homocysteine + serine => cysteine (M00338)
